Phenylalanine metabolism - Bermanella marisrubri
KEGG pathway bmar00360
Organism: Bermanella marisrubri (Prokaryotes > Bacteria > other Gammaproteobacteria > Bermanella)
Derived from the reference map by orthology, which does not show that the pathway is active here.
Only part of this genome's gene assignments is listed here.
Class: Metabolism > Amino acid metabolism

Reactions
* Phenylpyruvate <=> L-Phenylalanine. L-Phenylalanine + 2-Oxoglutarate <=> Phenylpyruvate + L-Glutamate (R00694, EC 2.6.1.1, 2.6.1.9). Catalysed by aspartate aminotransferase: HF888_06635; histidinol-phosphate aminotransferase: HF888_03880, HF888_06490.
* D-Phenylalanine <=> Phenylpyruvate. D-Phenylalanine + 2-Oxoglutarate <=> Phenylpyruvate + D-Glutamate (R01582, EC 2.6.1.21). Catalysed by D-alanine transaminase: HF888_15180.
* L-Phenylalanine => 2-Phenylacetamide. L-Phenylalanine + Oxygen <=> 2-Phenylacetamide + CO2 (R00698, EC 1.11.1.21). Catalysed by catalase-peroxidase: katG (HF888_03275).
